Tetrahydrofolate interconversion in Fulvimarina manganoxydans

Class: One-carbon metabolism. Proteins placed by automatic annotation (unreviewed entries).

Member: glycine hydroxymethyltransferase (EC 2.1.2.1); D-alanine 2-hydroxymethyltransferase (EC 2.1.2.7). Genes: glyA (SAMN06297251_103154, A0A1W1ZV91), glyA (SAMN06297251_1341, A0A1W2ETF6)
  (6R)-5,10-methylene-5,6,7,8-tetrahydrofolate + glycine + H2O = (6S)-5,6,7,8-tetrahydrofolate + L-serine [RHEA:15481]
  (6R)-5,10-methylene-5,6,7,8-tetrahydrofolate + D-alanine + H2O = 2-methylserine + (6S)-5,6,7,8-tetrahydrofolate [RHEA:10064]
Member: methylenetetrahydrofolate reductase (NADH) (EC 1.5.1.54); methylenetetrahydrofolate reductase [NAD(P)H] (EC 1.5.1.20). Genes: SAMN06297251_1038 (A0A1W1ZNR1)
  (6S)-5-methyl-5,6,7,8-tetrahydrofolate + NAD(+) = (6R)-5,10-methylene-5,6,7,8-tetrahydrofolate + NADH + H(+) [RHEA:19821]
Member: formate--tetrahydrofolate ligase (EC 6.3.4.3). Genes: fhs (SAMN06297251_1372, A0A1W2EUW6)
  (6S)-5,6,7,8-tetrahydrofolate + formate + ATP = (6R)-10-formyltetrahydrofolate + ADP + phosphate [RHEA:20221]
Member: methylenetetrahydrofolate dehydrogenase (NADP(+)) (EC 1.5.1.5); methenyltetrahydrofolate cyclohydrolase (EC 3.5.4.9). Genes: folD (SAMN06297251_1371, A0A1W2EUP6)
  (6R)-5,10-methylene-5,6,7,8-tetrahydrofolate + NADP(+) = (6R)-5,10-methenyltetrahydrofolate + NADPH [RHEA:22812]
  (6R)-5,10-methenyltetrahydrofolate + H2O = (6R)-10-formyltetrahydrofolate + H(+) [RHEA:23700]
